Thiamine diphosphate biosynthesis in Buttiauxella warmboldiae

Class: Cofactor biosynthesis. Proteins placed by automatic annotation (unreviewed entries).

Sub-pathway: 4-methyl-5-(2-phosphoethyl)-thiazole from 5-(2-hydroxyethyl)-4-methylthiazole
Step 1 of 1: hydroxyethylthiazole kinase (EC 2.7.1.50). Genes: thiM (EHN07_13005, A0A3N5E6U8)
  5-(2-hydroxyethyl)-4-methylthiazole + ATP = 4-methyl-5-(2-phosphooxyethyl)-thiazole + ADP + H(+) [RHEA:24212]

Sub-pathway: thiamine phosphate from 4-amino-2-methyl-5-diphosphomethylpyrimidine and 4-methyl-5-(2-phosphoethyl)-thiazole
Step 1 of 1: thiamine phosphate synthase (EC 2.5.1.3). Genes: thiE (EHN07_18550, A0A3N5DZU2)
  2-[(2R,5Z)-2-carboxy-4-methylthiazol-5(2H)-ylidene]ethyl phosphate + 4-amino-2-methyl-5-(diphosphooxymethyl)pyrimidine + 2 H(+) = thiamine phosphate + CO2 + diphosphate [RHEA:47844]
  2-(2-carboxy-4-methylthiazol-5-yl)ethyl phosphate + 4-amino-2-methyl-5-(diphosphooxymethyl)pyrimidine + 2 H(+) = thiamine phosphate + CO2 + diphosphate [RHEA:47848]
  4-methyl-5-(2-phosphooxyethyl)-thiazole + 4-amino-2-methyl-5-(diphosphooxymethyl)pyrimidine + H(+) = thiamine phosphate + diphosphate [RHEA:22328]

Sub-pathway: thiamine diphosphate from thiamine phosphate
Step 1 of 1: thiamine-phosphate kinase (EC 2.7.4.16). Genes: thiL (EHN07_16680, A0A3N5DNE7)
  thiamine phosphate + ATP = thiamine diphosphate + ADP [RHEA:15913]

Not placed at a step:
Member: tRNA uracil 4-sulfurtransferase (EC 2.8.1.4). Genes: thiI (EHN07_16645, A0A3N5E1P7)
  [ThiI sulfur-carrier protein]-S-sulfanyl-L-cysteine + a uridine in tRNA + 2 reduced [2Fe-2S]-[ferredoxin] + ATP + H(+) = [ThiI sulfur-carrier protein]-L-cysteine + a 4-thiouridine in tRNA + 2 oxidized [2Fe-2S]-[ferredoxin] + AMP + diphosphate [RHEA:24176]
  [ThiS sulfur-carrier protein]-C-terminal Gly-Gly-AMP + S-sulfanyl-L-cysteinyl-[cysteine desulfurase] + AH2 = [ThiS sulfur-carrier protein]-C-terminal-Gly-aminoethanethioate + L-cysteinyl-[cysteine desulfurase] + A + AMP + 2 H(+) [RHEA:43340]
Member: phosphomethylpyrimidine synthase (EC 4.1.99.17). Genes: thiC (EHN07_18555, A0A3N5D5B6)
  5-amino-1-(5-phospho-beta-D-ribosyl)imidazole + S-adenosyl-L-methionine = 4-amino-2-methyl-5-(phosphooxymethyl)pyrimidine + CO + 5'-deoxyadenosine + formate + L-methionine + 3 H(+) [RHEA:24840]
Member: thiazole synthase (EC 2.8.1.10). Genes: thiG (EHN07_18535, A0A3N5D2H3)
  [ThiS sulfur-carrier protein]-C-terminal-Gly-aminoethanethioate + 2-iminoacetate + 1-deoxy-D-xylulose 5-phosphate = [ThiS sulfur-carrier protein]-C-terminal Gly-Gly + 2-[(2R,5Z)-2-carboxy-4-methylthiazol-5(2H)-ylidene]ethyl phosphate + 2 H2O + H(+) [RHEA:26297]
Other members. Genes: thiD (EHN07_13010, A0A3N5E2G1)
